# Protein biosynthesis > organelle machinery > plastidial ribosome biogenesis > rRNA maturation > 16S-rRNA maturation factor (RAP)

Organism: Zea mays
Source: MapMan bin assignment (MapMan store resource 537)

Genes assigned to this bin (1):
- LOC103649620 (RAP)

Identifier: 17.6.2.1.7
Parent bin: Protein biosynthesis > organelle machinery > plastidial ribosome biogenesis > rRNA maturation
